Glycolysis in Shewanella woodyi ATCC 51908

Class: Carbohydrate degradation. Proteins placed by automatic annotation (unreviewed entries).

Sub-pathway: D-glyceraldehyde 3-phosphate and glycerone phosphate from D-glucose
Step 4 of 4: fructose-bisphosphate aldolase (EC 4.1.2.13). Genes: Swoo_0879 (B1KF22)
  beta-D-fructose 1,6-bisphosphate = D-glyceraldehyde 3-phosphate + dihydroxyacetone phosphate [RHEA:14729]

Sub-pathway: pyruvate from D-glyceraldehyde 3-phosphate
Step 3 of 5: phosphoglycerate mutase (2,3-diphosphoglycerate-dependent) (EC 5.4.2.11); phosphoglycerate mutase (2,3-diphosphoglycerate-independent) (EC 5.4.2.12). Genes: gpmI (Swoo_4877, B1KQ13)
  (2R)-2-phosphoglycerate = (2R)-3-phosphoglycerate [RHEA:15901]
Step 5 of 5: pyruvate kinase (EC 2.7.1.40). Genes: Swoo_2541 (B1KGU9)
  pyruvate + ATP = phosphoenolpyruvate + ADP + H(+) [RHEA:18157]
